Fatty Acid Metabolism in Bacillus horneckiae FJAT 2351
Subsystem of EMBL GEMs Bacillus horneckiae FJAT 2351, a genome-scale metabolic model of Bacillus horneckiae FJAT 2351. It holds 4 reactions.
The model file names no subsystems; reactions are grouped by the subsystem or pathway that their identifiers have in BiGG, VMH, KEGG or MetaCyc, so a group may be only a fragment of its pathway.

- ATP + 7 CoA + 6 FAD + 6 H2O + 6 NAD+ + Tetradecanoate (n-C14:0) → 7 Acetyl-CoA + AMP + 6 FADH2 + 6 H+ + 6 NADH + Diphosphate in the cytosol. Fatty acid oxidation (tetradecanoate), no gene assigned.
- ATP + 8 CoA + 7 FAD + 7 H2O + Hexadecanoate (n-C16:0) + 7 NAD+ → 8 Acetyl-CoA + AMP + 7 FADH2 + 7 H+ + 7 NADH + Diphosphate in the cytosol. Fatty acid oxidation (n-C16:0), no gene assigned.
- H2O + Phosphatidylethanolamine (dioctadecanoyl, n-C18:0) → 2-Acyl-sn-glycero-3-phosphoethanolamine (n-C18:0) + H+ + Octadecanoate (n-C18:0) in the cytosol. PLIPA1E180 (EC 3.1.1.32), no gene assigned.
- ATP + 9 CoA + 8 FAD + 8 H2O + 8 NAD+ + Octadecanoate (n-C18:0) → 9 Acetyl-CoA + AMP + 8 FADH2 + 8 H+ + 8 NADH + Diphosphate in the cytosol. Fatty acid oxidation (octadecanoate), no gene assigned.